Pathway: Glutathione metabolism - Thalassobellus suaedae
KEGG pathway tsx00480
Organism: Thalassobellus suaedae (Prokaryotes > Bacteria > Bacteroidota > Thalassobellus)
Derived from the reference map by orthology, which does not show that the pathway is active here.
Only part of this genome's gene assignments is listed here.
Class: Metabolism > Metabolism of other amino acids

Reactions:
  5-Oxoproline => L-Glutamate. ATP + 5-Oxoproline + 2 H2O <=> ADP + Orthophosphate + L-Glutamate (R00251, EC 3.5.2.9). Catalysed by 5-oxoprolinase (ATP-hydrolysing) subunit A: pxpA (RHP49_00395).
  Glutathione => Glutathione disulfide. Hydrogen peroxide + 2 Glutathione <=> Glutathione disulfide + 2 H2O (R00274, EC 1.11.1.9). Catalysed by glutathione peroxidase: RHP49_12740.
  Cys-Gly => Glycine + L-Cysteine. Cys-Gly + H2O <=> L-Cysteine + Glycine (R00899, EC 3.4.11.2). Catalysed by aminopeptidase N: RHP49_13250, RHP49_14735.
  R-S-Cysteinylglycine => S-Substituted L-cysteine + Glycine. R-S-Cysteinylglycine + H2O <=> S-Substituted L-cysteine + Glycine (R04951, EC 3.4.11.2). Catalysed by aminopeptidase N: RHP49_13250, RHP49_14735.
  NADP+ => NADPH. Isocitrate + NADP+ <=> 2-Oxoglutarate + CO2 + NADPH + H+ (R00267, EC 1.1.1.42). Catalysed by isocitrate dehydrogenase: RHP49_00935.
